# Fatty acid degradation - Nannochloropsis gaditana
KEGG pathway ngd00071
Organism: Nannochloropsis gaditana (Eukaryotes > Protists > Stramenopiles > Eustigmatophytes)
Genes are placed on KEGG's reference pathway by orthology. The organism may not use every step.
Class: Metabolism > Lipid metabolism

beta-Oxidation (module M00087, partly present):
Step 1: Palmitoyl-CoA => trans-Hexadec-2-enoyl-CoA. Palmitoyl-CoA + FAD <=> trans-Hexadec-2-enoyl-CoA + FADH2 (R01279, EC 1.3.3.6). Catalysed by acyl-CoA oxidase: ACOX (NGA_0437020), ACOX (NGA_0437010).
Step 2: trans-Hexadec-2-enoyl-CoA <=> (S)-3-Hydroxyhexadecanoyl-CoA. Reaction R04738. No gene is listed for this step.
Step 3: (S)-3-Hydroxyhexadecanoyl-CoA <=> 3-Oxopalmitoyl-CoA. Reaction R04737. No gene is listed for this step.
Step 4: 3-Oxopalmitoyl-CoA <=> Tetradecanoyl-CoA + Acetyl-CoA. Tetradecanoyl-CoA + Acetyl-CoA <=> CoA + 3-Oxopalmitoyl-CoA (R03991, EC 2.3.1.16). Catalysed by acetyl-CoA acyltransferase 2: KCT2 (NGA_0450401); acetyl-CoA acyltransferase 1: KCT1 (NGA_0171000), NGA_0682000.
Step 5: Tetradecanoyl-CoA => trans-Tetradec-2-enoyl-CoA. Tetradecanoyl-CoA + FAD <=> trans-Tetradec-2-enoyl-CoA + FADH2 (R03990, EC 1.3.3.6). Catalysed by acyl-CoA oxidase: ACOX.
Step 6: trans-Tetradec-2-enoyl-CoA <=> (S)-3-Hydroxytetradecanoyl-CoA. Reaction R04740. No gene is listed for this step.
Step 7: (S)-3-Hydroxytetradecanoyl-CoA <=> 3-Oxotetradecanoyl-CoA. Reaction R04739. No gene is listed for this step.
Step 8: 3-Oxotetradecanoyl-CoA <=> Lauroyl-CoA + Acetyl-CoA. Lauroyl-CoA + Acetyl-CoA <=> CoA + 3-Oxotetradecanoyl-CoA (R03858, EC 2.3.1.16). Catalysed by acetyl-CoA acyltransferase 2: KCT2; acetyl-CoA acyltransferase 1: KCT1, NGA_0682000.
Step 9: Lauroyl-CoA => 2-trans-Dodecenoyl-CoA. Lauroyl-CoA + FAD <=> 2-trans-Dodecenoyl-CoA + FADH2 (R03857, EC 1.3.3.6). Catalysed by acyl-CoA oxidase: ACOX.
Step 10: 2-trans-Dodecenoyl-CoA <=> (S)-3-Hydroxydodecanoyl-CoA. Reaction R04170. No gene is listed for this step.
Step 11: (S)-3-Hydroxydodecanoyl-CoA <=> 3-Oxododecanoyl-CoA. Reaction R04741. No gene is listed for this step.
Step 12: 3-Oxododecanoyl-CoA <=> Decanoyl-CoA + Acetyl-CoA. Decanoyl-CoA + Acetyl-CoA <=> CoA + 3-Oxododecanoyl-CoA (R04742, EC 2.3.1.16). Catalysed by acetyl-CoA acyltransferase 2: KCT2; acetyl-CoA acyltransferase 1: KCT1, NGA_0682000.
Step 13: Decanoyl-CoA => trans-Dec-2-enoyl-CoA. Decanoyl-CoA + FAD <=> trans-Dec-2-enoyl-CoA + FADH2 (R04754, EC 1.3.3.6). Catalysed by acyl-CoA oxidase: ACOX.
Step 14: trans-Dec-2-enoyl-CoA <=> (S)-Hydroxydecanoyl-CoA. Reaction R04744. No gene is listed for this step.
Step 15: (S)-Hydroxydecanoyl-CoA <=> 3-Oxodecanoyl-CoA. Reaction R04743. No gene is listed for this step.
Step 16: 3-Oxodecanoyl-CoA <=> Octanoyl-CoA + Acetyl-CoA. Octanoyl-CoA + Acetyl-CoA <=> CoA + 3-Oxodecanoyl-CoA (R03778, EC 2.3.1.16). Catalysed by acetyl-CoA acyltransferase 2: KCT2; acetyl-CoA acyltransferase 1: KCT1, NGA_0682000.
Step 17: Octanoyl-CoA => trans-Oct-2-enoyl-CoA. Octanoyl-CoA + FAD <=> trans-Oct-2-enoyl-CoA + FADH2 (R03777, EC 1.3.3.6). Catalysed by acyl-CoA oxidase: ACOX.
Step 18: trans-Oct-2-enoyl-CoA <=> (S)-3-Hydroxyoctanoyl-CoA. Reaction R04746. No gene is listed for this step.
Step 19: (S)-3-Hydroxyoctanoyl-CoA <=> 3-Oxooctanoyl-CoA. Reaction R04745. No gene is listed for this step.
Step 20: 3-Oxooctanoyl-CoA <=> Hexanoyl-CoA + Acetyl-CoA. Hexanoyl-CoA + Acetyl-CoA <=> CoA + 3-Oxooctanoyl-CoA (R04747, EC 2.3.1.16). Catalysed by acetyl-CoA acyltransferase 2: KCT2; acetyl-CoA acyltransferase 1: KCT1, NGA_0682000.
Step 21: Hexanoyl-CoA => trans-Hex-2-enoyl-CoA. Hexanoyl-CoA + FAD <=> trans-Hex-2-enoyl-CoA + FADH2 (R04751, EC 1.3.3.6). Catalysed by acyl-CoA oxidase: ACOX.
Step 22: trans-Hex-2-enoyl-CoA <=> (S)-Hydroxyhexanoyl-CoA. Reaction R04749. No gene is listed for this step.
Step 23: (S)-Hydroxyhexanoyl-CoA <=> 3-Oxohexanoyl-CoA. Reaction R04748. No gene is listed for this step.
Step 24: 3-Oxohexanoyl-CoA <=> Butanoyl-CoA + Acetyl-CoA. Acetyl-CoA + Butanoyl-CoA <=> CoA + 3-Oxohexanoyl-CoA (R01177, EC 2.3.1.16, 2.3.1.9). Catalysed by acetyl-CoA C-acetyltransferase: ACAT (NGA_2099800); acetyl-CoA acyltransferase 2: KCT2; acetyl-CoA acyltransferase 1: KCT1, NGA_0682000.
Step 25: Butanoyl-CoA => Crotonoyl-CoA. Butanoyl-CoA + FAD <=> FADH2 + Crotonoyl-CoA (R01175, EC 1.3.3.6). Catalysed by acyl-CoA oxidase: ACOX.
Step 26: Crotonoyl-CoA <=> (S)-3-Hydroxybutanoyl-CoA. Reaction R03026. No gene is listed for this step.
Step 27: (S)-3-Hydroxybutanoyl-CoA <=> Acetoacetyl-CoA. Reaction R01975. No gene is listed for this step.
Step 28: Acetoacetyl-CoA <=> Acetyl-CoA. 2 Acetyl-CoA <=> CoA + Acetoacetyl-CoA (R00238, EC 2.3.1.16, 2.3.1.9). Catalysed by acetyl-CoA C-acetyltransferase: ACAT; acetyl-CoA acyltransferase 2: KCT2; acetyl-CoA acyltransferase 1: KCT1, NGA_0682000.
